Receptor: CKAP4
Organism: Bos taurus

Ligands in cell-cell communication lists:
DKK1: listed by ConnectomeDB2025; inferred from the human pair; PMID 27322059
DKK3: listed by ConnectomeDB2025; inferred from the human pair; PMID 39571512
FZD8: listed by ConnectomeDB2025; inferred from the human pair; PMID 28893174
SFTPA1 (Pulmonary surfactant-associated protein A): listed by ConnectomeDB2025; inferred from the human pair; PMID 16556726